# Phenylalanine, tyrosine and tryptophan biosynthesis - Brevibacterium casei
KEGG pathway bcau00400
Organism: Brevibacterium casei (Prokaryotes > Bacteria > Actinomycetota > Brevibacterium)
The steps and any description are KEGG's general ones. This genome's genes are matched to them by orthology.
Only part of this genome's gene assignments is listed here.
Class: Metabolism > Amino acid metabolism

## Tryptophan biosynthesis, chorismate => tryptophan (module M00023, partly present)
1. Chorismate => Anthranilate. Chorismate + Ammonia <=> Anthranilate + Pyruvate + H2O (R00985, EC 4.1.3.27). Catalysed by anthranilate synthase component I: trpE (I6G59_13325). Alternatively: Chorismate + L-Glutamine <=> Anthranilate + Pyruvate + L-Glutamate (R00986, EC 4.1.3.27). Catalysed by anthranilate synthase component I: trpE.
2. Anthranilate <=> N-(5-Phospho-D-ribosyl)anthranilate. N-(5-Phospho-D-ribosyl)anthranilate + Diphosphate <=> Anthranilate + 5-Phospho-alpha-D-ribose 1-diphosphate (R01073, EC 2.4.2.18). Catalysed by anthranilate phosphoribosyltransferase: trpD (I6G59_12570).
3. N-(5-Phospho-D-ribosyl)anthranilate <=> 1-(2-Carboxyphenylamino)-1-deoxy-D-ribulose 5-phosphate (R03509, EC 5.3.1.24). Catalysed by phosphoribosyl isomerase A: priA (I6G59_14850).
4. 1-(2-Carboxyphenylamino)-1-deoxy-D-ribulose 5-phosphate <=> Indoleglycerol phosphate. 1-(2-Carboxyphenylamino)-1-deoxy-D-ribulose 5-phosphate <=> Indoleglycerol phosphate + CO2 + H2O (R03508, EC 4.1.1.48). Catalysed by indole-3-glycerol phosphate synthase: trpC (I6G59_13310).
5. Indoleglycerol phosphate <=> L-Tryptophan. L-Serine + Indoleglycerol phosphate <=> L-Tryptophan + D-Glyceraldehyde 3-phosphate + H2O (R02722, EC 4.2.1.20). Catalysed by tryptophan synthase alpha chain: I6G59_13300; tryptophan synthase beta chain: trpB (I6G59_13305).

## Further reactions
3-Dehydroquinate <=> 3-Dehydroshikimate. 3-Dehydroquinate <=> 3-Dehydroshikimate + H2O (R03084, EC 4.2.1.10). Catalysed by 3-dehydroquinate dehydratase I: aroD (I6G59_02735).
Shikimate 3-phosphate <=> 5-O-(1-Carboxyvinyl)-3-phosphoshikimate. Phosphoenolpyruvate + Shikimate 3-phosphate <=> Orthophosphate + 5-O-(1-Carboxyvinyl)-3-phosphoshikimate (R03460, EC 2.5.1.19). Catalysed by 3-phosphoshikimate 1-carboxyvinyltransferase: aroA (I6G59_11235).
5-O-(1-Carboxyvinyl)-3-phosphoshikimate => Chorismate. 5-O-(1-Carboxyvinyl)-3-phosphoshikimate <=> Chorismate + Orthophosphate (R01714, EC 4.2.3.5). Catalysed by chorismate synthase: aroC (I6G59_13470).
Prephenate => Phenylpyruvate. Prephenate <=> Phenylpyruvate + H2O + CO2 (R01373, EC 4.2.1.51). Catalysed by prephenate dehydratase: pheA (I6G59_02470).
L-Arogenate => L-Phenylalanine. L-Arogenate <=> L-Phenylalanine + H2O + CO2 (R00691, EC 4.2.1.51). Catalysed by prephenate dehydratase: pheA.
Indoleglycerol phosphate <=> Indole. Indoleglycerol phosphate <=> Indole + D-Glyceraldehyde 3-phosphate (R02340, EC 4.2.1.20). Catalysed by tryptophan synthase alpha chain: I6G59_13300; tryptophan synthase beta chain: trpB.
Indole => L-Tryptophan. L-Serine + Indole <=> L-Tryptophan + H2O (R00674, EC 4.2.1.20). Catalysed by tryptophan synthase alpha chain: I6G59_13300; tryptophan synthase beta chain: trpB.
